EMBL GEMs Cellulophaga baltica 18: Nucleotide Salvage Pathway
Organism: Cellulophaga baltica 18
95 reactions and 51 genes.
The model file names no subsystems; reactions are grouped by the subsystem or pathway that their identifiers have in BiGG, VMH, KEGG or MetaCyc, so a group may be only a fragment of its pathway.

1. Adenylate kinase (ADK1), EC 2.7.4.3
   AMP + ATP <-> 2 ADP  (cytosol)
   Genes: M666_RS12555 [WP_029446130_1] or M666_RS20170 [WP_081690163_1]

2. Adentylate kinase (GTP) (ADK3), EC 2.7.4.4
   AMP + GTP <-> ADP + GDP  (cytosol)
   Genes: gmk [WP_024482141_1] or M666_RS12555 [WP_029446130_1]

3. Adenylate cyclase (ADNCYC), EC 4.6.1.1
   ATP -> CAMP + Diphosphate  (cytosol)
   Genes: M666_RS15885 [WP_029446644_1]

4. 3',5'-cyclic-nucleotide phosphodiesterase (PDE1), EC 3.1.4.53
   CAMP + H2O -> AMP + H+  (cytosol)
   Genes: M666_RS20130 [WP_029445621_1]

5. Ap4A synthetase (AP4AS), EC 2.7.7
   2 ATP + H+ -> P1,P4-Bis(5'-adenosyl) tetraphosphate + Diphosphate  (cytosol)
   Genes: lysS [WP_024478899_1]

6. Ap4A hydrolase (AP4AH), EC 3.6.1.41
   P1,P4-Bis(5'-adenosyl) tetraphosphate + H2O -> 2 ADP + 2 H+  (cytosol)

7. ATP amine hydrolysis (spontaneous) (ATPHs), EC 3.5.4.18
   ATP + H+ + H2O -> ITP + Ammonium  (cytosol)
   Genes: none (spontaneous)

8. Adentylate kinase (ITP) (ADK4)
   AMP + ITP <-> ADP + IDP  (cytosol)
   Genes: M666_RS12555 [WP_029446130_1]

9. Nucleoside-triphosphatase (ITP) (NTP10), EC 3.6.1.5
   H2O + ITP -> H+ + IDP + Phosphate  (cytosol)
   Genes: rsgA [WP_025615861_1]

10. Nucleoside triphosphate pyrophosphorylase (itp) (NTPP9), EC 3.6.1.8
   H2O + ITP -> H+ + IMP + Diphosphate  (cytosol)
   Genes: M666_RS17985 [WP_025614453_1] or mazG [WP_029445808_1]

11. 5'-nucleotidase (IMP) (NTD11), EC 3.1.3.5
   H2O + IMP -> Inosine + Phosphate  (cytosol)
   Genes: surE [WP_024478988_1]

12. Inosine hydrolase (INSH), EC 3.2.2.8
   H2O + Inosine -> Hypoxanthine + D-Ribose  (cytosol)
   Genes: M666_RS05470 [WP_029447432_1]

13. Hypoxanthine dehydrogenase (HXAND), EC 1.17.1.4
   H2O + Hypoxanthine + NAD+ -> H+ + NADH + Xanthine  (cytosol)
   Genes: M666_RS16935 [WP_029445220_1]

14. Purine-nucleoside phosphorylase (Xanthosine) (PUNP7), EC 2.4.2.1
   Phosphate + Xanthosine <-> Alpha-D-Ribose 1-phosphate + Xanthine  (cytosol)
   Genes: M666_RS02540 [WP_029444963_1]

15. Purine-nucleoside phosphorylase (Adenosine) (PUNP1), EC 2.4.2.1
   Adenosine + Phosphate <-> Adenine + Alpha-D-Ribose 1-phosphate  (cytosol)
   Genes: M666_RS02540 [WP_029444963_1]

16. Adenine deaminase (ADD), EC 3.5.4.2
   Adenine + H+ + H2O -> Hypoxanthine + Ammonium  (cytosol)
   Genes: M666_RS00455 [WP_029445417_1]

17. Purine-nucleoside phosphorylase (Inosine) (PUNP5), EC 2.4.2.15
   Inosine + Phosphate <-> Hypoxanthine + Alpha-D-Ribose 1-phosphate  (cytosol)
   Genes: M666_RS02540 [WP_029444963_1]

18. Purine-nucleoside phosphorylase (Deoxyinosine) (PUNP6), EC 2.4.2.4
   Deoxyinosine + Phosphate <-> 2-Deoxy-D-ribose 1-phosphate + Hypoxanthine  (cytosol)
   Genes: M666_RS02540 [WP_029444963_1]

19. Deoxyuridine phosphorylase (DURIPP), EC 2.4.2.4
   Deoxyuridine + Phosphate <-> 2-Deoxy-D-ribose 1-phosphate + Uracil  (cytosol)
   Genes: M666_RS02540 [WP_029444963_1]

20. Purine-nucleoside phosphorylase (Deoxyadenosine) (PUNP2), EC 2.4.2.1
   Deoxyadenosine + Phosphate <-> 2-Deoxy-D-ribose 1-phosphate + Adenine  (cytosol)
   Genes: M666_RS02540 [WP_029444963_1]

21. Purine-nucleoside phosphorylase (Deoxyguanosine) (PUNP4), EC 2.4.2.4
   Deoxyguanosine + Phosphate <-> 2-Deoxy-D-ribose 1-phosphate + Guanine  (cytosol)
   Genes: M666_RS02540 [WP_029444963_1]

22. Guanine deaminase (GUAD), EC 3.5.4.3
   Guanine + H+ + H2O -> Ammonium + Xanthine  (cytosol)
   Genes: M666_RS15735 [WP_024480968_1]

23. Xanthine dehydrogenase (XAND), EC 1.17.1.4
   H2O + NAD+ + Xanthine -> H+ + NADH + Urate  (cytosol)
   Genes: M666_RS16935 [WP_029445220_1]

24. Guanine phosphoribosyltransferase (GUAPRT), EC 2.4.2.8
   Guanine + 5-Phospho-alpha-D-ribose 1-diphosphate -> GMP + Diphosphate  (cytosol)
   Genes: M666_RS19415 [WP_025614233_1]

25. Guanylate kinase (GMP:ATP) (GK1), EC 2.7.4.8
   ATP + GMP <-> ADP + GDP  (cytosol)
   Genes: gmk [WP_024482141_1]

26. 5'-nucleotidase (GMP) (NTD9), EC 3.1.3.5
   GMP + H2O -> Guanosine + Phosphate  (cytosol)
   Genes: surE [WP_024478988_1] or M666_RS17695 [WP_029445120_1]

27. Purine-nucleoside phosphorylase (Guanosine) (PUNP3), EC 2.4.2.15
   Guanosine + Phosphate <-> Guanine + Alpha-D-Ribose 1-phosphate  (cytosol)
   Genes: M666_RS02540 [WP_029444963_1]

28. Pyrimidine-nucleoside phosphorylase (uracil) (PYNP2r), EC 2.4.2.3
   Phosphate + Uridine <-> Alpha-D-Ribose 1-phosphate + Uracil  (cytosol)
   Genes: M666_RS15645 [WP_029446601_1]

29. Uracil phosphoribosyltransferase (UPPRT), EC 2.4.2.9
   5-Phospho-alpha-D-ribose 1-diphosphate + Uracil -> Diphosphate + UMP  (cytosol)
   Genes: pyrR [WP_024480120_1] or M666_RS10000 [WP_024481405_1] or upp [WP_029446221_1]

30. 5'-nucleotidase (UMP) (NTD2), EC 3.1.3.5
   H2O + UMP -> Phosphate + Uridine  (cytosol)
   Genes: surE [WP_024478988_1] or M666_RS17695 [WP_029445120_1] or M666_RS01095 [WP_029445340_1]

31. Uridine kinase  ATPUridine (URIK1), EC 2.7.1.48
   ATP + Uridine -> ADP + H+ + UMP  (cytosol)
   Genes: udk [WP_024480061_1]

32. UMP kinase (UMPK), EC 2.7.4.4
   ATP + UMP <-> ADP + UDP  (cytosol)
   Genes: cmk [WP_025614639_1] or pyrH [WP_025615951_1]

33. Uridine kinase (GTP:Uridine) (URIK2), EC 2.7.1.48
   GTP + Uridine -> GDP + H+ + UMP  (cytosol)
   Genes: udk [WP_024480061_1]

34. Adenine phosphoribosyltransferase (ADPT), EC 2.4.2.8
   Adenine + 5-Phospho-alpha-D-ribose 1-diphosphate -> AMP + Diphosphate  (cytosol)
   Genes: M666_RS19415 [WP_025614233_1]

35. Cytosine deaminase (CSND), EC 3.5.4.1
   Cytosine + H+ + H2O -> Ammonium + Uracil  (cytosol)
   Genes: M666_RS06180 [WP_029447335_1]

36. Cytidylate kinase (CMP) (CYTK1), EC 2.7.4.25
   ATP + CMP <-> ADP + CDP  (cytosol)
   Genes: cmk [WP_025614639_1]

37. Nucleoside-diphosphate kinase (ATP:CDP) (NDPK3), EC 2.7.4.6
   ATP + CDP <-> ADP + CTP  (cytosol)
   Genes: M666_RS11020 [WP_029445894_1]

38. Nucleoside-triphosphatase (CTP) (NTP5), EC 3.6.1.5
   CTP + H2O -> CDP + H+ + Phosphate  (cytosol)
   Genes: rsgA [WP_025615861_1]

39. Pyruvate kinase(4) (PYK4), EC 2.7.1.40
   CDP + H+ + Phosphoenolpyruvate -> CTP + Pyruvate  (cytosol)
   Genes: pyk [WP_025616441_1]

40. Nucleoside triphosphate pyrophosphorylase (ctp) (NTPP4), EC 3.6.1.8
   CTP + H2O -> CMP + H+ + Diphosphate  (cytosol)
   Genes: mazG [WP_029445808_1]

41. Ribonucleoside-diphosphate reductase (CDP) (RNDR3), EC 1.17.4.1
   CDP + Reduced thioredoxin -> DCDP + H2O + Oxidized thioredoxin  (cytosol)
   Genes: trxA [WP_024480186_1] or trxA [WP_024481982_1] or (M666_RS06070 [WP_024482154_1] and M666_RS06075 [WP_029447344_1]) or (M666_RS06070 [WP_024482154_1] and M666_RS14360 [WP_029446411_1] and M666_RS06075 [WP_029447344_1]) or (M666_RS06070 [WP_024482154_1] and M666_RS09500 [WP_029446917_1] and M666_RS06075 [WP_029447344_1])

42. Cytidylate kinase (dCMP) (CYTK2), EC 2.7.4.25
   ATP + DCMP <-> ADP + DCDP  (cytosol)
   Genes: cmk [WP_025614639_1]

43. Nucleoside-diphosphate kinase (ATP:dCDP) (NDPK7), EC 2.7.4.6
   ATP + DCDP <-> ADP + DCTP  (cytosol)
   Genes: M666_RS11020 [WP_029445894_1]

44. Nucleoside triphosphate pyrophosphorylase (dctp) (NTPP3), EC 3.6.1.65
   DCTP + H2O -> DCMP + H+ + Diphosphate  (cytosol)
   Genes: mazG [WP_029445808_1]

45. 5'-nucleotidase (dCMP) (NTD3), EC 3.1.3.89
   DCMP + H2O -> Deoxycytidine + Phosphate  (cytosol)
   Genes: surE [WP_024478988_1] or M666_RS17695 [WP_029445120_1]

46. Deoxycytidine deaminase (DCYTD), EC 3.5.4.5
   Deoxycytidine + H+ + H2O -> Deoxyuridine + Ammonium  (cytosol)
   Genes: cdd [WP_024479227_1]

47. Deoxyuridine kinase (ATP:Deoxyuridine) (DURIK1), EC 2.7.1.21
   ATP + Deoxyuridine -> ADP + DUMP + H+  (cytosol)
   Genes: M666_RS04345 [WP_029447611_1]

48. 5'-nucleotidase (dUMP) (NTD1), EC 3.1.3.89
   DUMP + H2O -> Deoxyuridine + Phosphate  (cytosol)
   Genes: surE [WP_024478988_1] or M666_RS17695 [WP_029445120_1] or M666_RS01095 [WP_029445340_1]

49. Thymidylate synthase (TMDS), EC 2.1.1.45
   DUMP + 5,10-Methylenetetrahydrofolate -> 7,8-Dihydrofolate + DTMP  (cytosol)
   Genes: M666_RS08065 [WP_029447092_1]

50. DTMP kinase (DTMPK), EC 2.7.4.9
   ATP + DTMP <-> ADP + DTDP  (cytosol)

51. Nucleoside-diphosphate kinase (ATP:dTDP) (NDPK4), EC 2.7.4.6
   ATP + DTDP <-> ADP + DTTP  (cytosol)
   Genes: M666_RS11020 [WP_029445894_1]

52. Nucleoside triphosphate pyrophosphorylase (dttp) (NTPP7), EC 3.6.1.19
   DTTP + H2O -> DTMP + H+ + Diphosphate  (cytosol)
   Genes: mazG [WP_029445808_1]

53. 5'-nucleotidase (dTMP) (NTD5), EC 3.1.3.89
   DTMP + H2O -> Phosphate + Thymidine  (cytosol)
   Genes: surE [WP_024478988_1] or M666_RS17695 [WP_029445120_1] or M666_RS01095 [WP_029445340_1]

54. Thymidine kinase (ATP:thymidine) (TMDK1), EC 2.7.1.21
   ATP + Thymidine -> ADP + DTMP + H+  (cytosol)
   Genes: M666_RS04345 [WP_029447611_1]

55. Uridylate kinase (dUMP) (URIDK2r), EC 2.7.4.9
   ATP + DUMP <-> ADP + DUDP  (cytosol)
   Genes: cmk [WP_025614639_1]

56. Nucleoside-diphosphate kinase (ATP:dUDP) (NDPK6), EC 2.7.4.6
   ATP + DUDP <-> ADP + DUTP  (cytosol)
   Genes: M666_RS11020 [WP_029445894_1]

57. DUTP diphosphatase (DUTPDP), EC 3.6.1.23
   DUTP + H2O -> DUMP + H+ + Diphosphate  (cytosol)
   Genes: dut [WP_029447455_1]

58. Diguanylate cyclase (DGUNC)
   2 GTP -> 2 Diphosphate + Cyclic diguanosine monophosphate  (cytosol)
   Genes: M666_RS02930 [WP_024479091_1] or M666_RS19210 [WP_024479624_1] or M666_RS02185 [WP_029444920_1] or M666_RS03195 [WP_029445052_1] or M666_RS11825 [WP_029446007_1] or M666_RS09000 [WP_029446978_1] or WP_082007900.1

59. GTP amine hydrolysis (spontaneous) (GTPHs)
   GTP + H+ + H2O -> Ammonium + XTP  (cytosol)
   Genes: none (spontaneous)

60. Nucleoside triphosphate pyrophosphorylase (xtp) (NTPP11), EC 3.6.1.66
   H2O + XTP -> H+ + Diphosphate + Xanthosine 5'-phosphate  (cytosol)
   Genes: M666_RS17985 [WP_025614453_1]

61. 5'-nucleotidase (XMP) (NTD10), EC 3.1.3.5
   H2O + Xanthosine 5'-phosphate -> Phosphate + Xanthosine  (cytosol)
   Genes: surE [WP_024478988_1] or M666_RS17695 [WP_029445120_1]

62. Xanthosine hydrolase (XTSNH), EC 3.2.2.1
   H2O + Xanthosine -> D-Ribose + Xanthine  (cytosol)
   Genes: M666_RS05470 [WP_029447432_1]

63. Linear diguanylate phosphodiesterase (LDGUNPD)
   H2O + 5-Phosphoguanylyl(3->5)guanosine -> 2 GMP + H+  (cytosol)

64. Nucleoside-diphosphate kinase (ATP:GDP) (NDPK1), EC 2.7.4.6
   ATP + GDP <-> ADP + GTP  (cytosol)
   Genes: M666_RS11020 [WP_029445894_1]

65. Nucleoside-diphosphate kinase (ATP:UDP) (NDPK2), EC 2.7.4.6
   ATP + UDP <-> ADP + UTP  (cytosol)
   Genes: M666_RS11020 [WP_029445894_1]

66. Nucleoside triphosphate pyrophosphorylase (utp) (NTPP8), EC 3.6.1.8
   H2O + UTP -> H+ + Diphosphate + UMP  (cytosol)
   Genes: mazG [WP_029445808_1]

67. Nicotinate-nucleotide adenylyltransferase (NNATr), EC 2.7.7.18
   ATP + H+ + Nicotinate D-ribonucleotide <-> Deamino-NAD+ + Diphosphate  (cytosol)
   Genes: nadD [WP_029447338_1]

68. 5'-nucleotidase (CMP) (NTD4), EC 3.1.3.91
   CMP + H2O -> Cytidine + Phosphate  (cytosol)
   Genes: surE [WP_024478988_1] or M666_RS17695 [WP_029445120_1]

69. Cytidine deaminase (CYTD), EC 3.5.4.5
   Cytidine + H+ + H2O -> Ammonium + Uridine  (cytosol)
   Genes: cdd [WP_024479227_1]

70. ATP:cytidine 5'-phosphotransferase (CYTDK1), EC 2.7.1.48
   ATP + Cytidine -> ADP + CMP + H+  (cytosol)
   Genes: udk [WP_024480061_1]

71. Cytidine kinase (GTP) (CYTDK2), EC 2.7.1.48
   Cytidine + GTP -> CMP + GDP + H+  (cytosol)
   Genes: udk [WP_024480061_1]

72. 5'-nucleotidase (AMP) (NTD7), EC 3.1.3.5
   AMP + H2O -> Adenosine + Phosphate  (cytosol)
   Genes: surE [WP_024478988_1] or M666_RS17695 [WP_029445120_1]

73. Adenosine deaminase (ADA), EC 3.5.4.4
   Adenosine + H+ + H2O -> Inosine + Ammonium  (cytosol)
   Genes: M666_RS18835 [WP_029445616_1]

74. Adenosine kinase (ADNK1), EC 2.7.1.74
   Adenosine + ATP -> ADP + AMP + H+  (cytosol)
   Genes: M666_RS08115 [WP_024481774_1] or M666_RS12555 [WP_029446130_1] or M666_RS04110 [WP_029447646_1]

75. Nucleoside-triphosphatase (GTP) (NTP3), EC 3.6.5.6
   GTP + H2O -> GDP + H+ + Phosphate  (cytosol)
   Genes: rsgA [WP_025615861_1]

76. Nucleoside triphosphate pyrophosphorylase (gtp) (NTPP2), EC 3.6.1.8
   GTP + H2O -> GMP + H+ + Diphosphate  (cytosol)
   Genes: mazG [WP_029445808_1] or M666_RS08975 [WP_029446981_1]

77. Nucleoside triphosphate pyrophosphorylase (atp) (NTPP6), EC 3.6.1.8
   ATP + H2O -> AMP + H+ + Diphosphate  (cytosol)
   Genes: mazG [WP_029445808_1]

78. Pyruvate kinase(2) (PYK2), EC 2.7.1.40
   H+ + Phosphoenolpyruvate + UDP -> Pyruvate + UTP  (cytosol)
   Genes: pyk [WP_025616441_1]

79. Pyruvate kinase(3) (PYK3), EC 2.7.1.40
   GDP + H+ + Phosphoenolpyruvate -> GTP + Pyruvate  (cytosol)
   Genes: pyk [WP_025616441_1]

80. Ribonucleoside-diphosphate reductase (ADP) (RNDR1), EC 1.17.4.1
   ADP + Reduced thioredoxin -> DADP + H2O + Oxidized thioredoxin  (cytosol)
   Genes: trxA [WP_024480186_1] or trxA [WP_024481982_1] or (M666_RS06070 [WP_024482154_1] and M666_RS06075 [WP_029447344_1]) or (M666_RS06070 [WP_024482154_1] and M666_RS14360 [WP_029446411_1] and M666_RS06075 [WP_029447344_1]) or (M666_RS06070 [WP_024482154_1] and M666_RS09500 [WP_029446917_1] and M666_RS06075 [WP_029447344_1])

81. Deoxyadenylate kinase (DADK), EC 2.7.4.3
   ATP + DAMP <-> ADP + DADP  (cytosol)
   Genes: M666_RS18930 [WP_029445600_1] or M666_RS12555 [WP_029446130_1] or M666_RS20170 [WP_081690163_1]

82. Nucleoside-diphosphate kinase (ATP:dADP) (NDPK8), EC 2.7.4.6
   ATP + DADP <-> ADP + DATP  (cytosol)
   Genes: M666_RS11020 [WP_029445894_1]

83. DATP amine hydrolysis (spontaneous) (DATPHs)
   DATP + H+ + H2O -> DITP + Ammonium  (cytosol)
   Genes: none (spontaneous)

84. Nucleoside triphosphate pyrophosphorylase (ditp) (NTPP10), EC 3.6.1.66
   DITP + H2O -> DIMP + H+ + Diphosphate  (cytosol)
   Genes: M666_RS17985 [WP_025614453_1] or mazG [WP_029445808_1]

85. 5'-nucleotidase (dIMP) (NTD12)
   DIMP + H2O -> Deoxyinosine + Phosphate  (cytosol)

86. Nucleoside triphosphate pyrophosphorylase (datp) (NTPP5), EC 3.6.1.19
   DATP + H2O -> DAMP + H+ + Diphosphate  (cytosol)
   Genes: mazG [WP_029445808_1]

87. 5'-nucleotidase (dAMP) (NTD6), EC 3.1.3.89
   DAMP + H2O -> Deoxyadenosine + Phosphate  (cytosol)
   Genes: surE [WP_024478988_1] or M666_RS17695 [WP_029445120_1]

88. Deoxyadenosine deaminase (DADA), EC 3.5.4.4
   Deoxyadenosine + H+ + H2O -> Deoxyinosine + Ammonium  (cytosol)
   Genes: M666_RS18835 [WP_029445616_1]

89. Ribonucleoside-diphosphate reductase (GDP) (RNDR2), EC 1.17.4.1
   GDP + Reduced thioredoxin -> DGDP + H2O + Oxidized thioredoxin  (cytosol)
   Genes: trxA [WP_024480186_1] or trxA [WP_024481982_1] or (M666_RS06070 [WP_024482154_1] and M666_RS06075 [WP_029447344_1]) or (M666_RS06070 [WP_024482154_1] and M666_RS14360 [WP_029446411_1] and M666_RS06075 [WP_029447344_1]) or (M666_RS06070 [WP_024482154_1] and M666_RS09500 [WP_029446917_1] and M666_RS06075 [WP_029447344_1])

90. Deoxyguanylate kinase (dGMP:ATP) (DGK1), EC 2.7.4.8
   ATP + DGMP <-> ADP + DGDP  (cytosol)
   Genes: gmk [WP_024482141_1]

91. Nucleoside-diphosphate kinase (ATP:dGDP) (NDPK5), EC 2.7.4.6
   ATP + DGDP <-> ADP + DGTP  (cytosol)
   Genes: M666_RS11020 [WP_029445894_1]

92. Nucleoside triphosphate pyrophosphorylase (dgtp) (NTPP1), EC 3.6.1.19
   DGTP + H2O -> DGMP + H+ + Diphosphate  (cytosol)
   Genes: mazG [WP_029445808_1] or M666_RS08975 [WP_029446981_1]

93. 5'-nucleotidase (dGMP) (NTD8), EC 3.1.3.89
   DGMP + H2O -> Deoxyguanosine + Phosphate  (cytosol)
   Genes: surE [WP_024478988_1] or M666_RS17695 [WP_029445120_1]

94. Nucleoside triphosphate tripolyhydrolase (NTPTP1), EC 3.1.5.1
   DGTP + H2O -> Deoxyguanosine + Inorganic triphosphate  (cytosol)
   Genes: M666_RS06165 [WP_029447337_1]

95. Ribonucleoside-diphosphate reductase (UDP) (RNDR4), EC 1.17.4.1
   Reduced thioredoxin + UDP -> DUDP + H2O + Oxidized thioredoxin  (cytosol)
   Genes: trxA [WP_024480186_1] or trxA [WP_024481982_1] or (M666_RS06070 [WP_024482154_1] and M666_RS06075 [WP_029447344_1]) or (M666_RS06070 [WP_024482154_1] and M666_RS14360 [WP_029446411_1] and M666_RS06075 [WP_029447344_1]) or (M666_RS06070 [WP_024482154_1] and M666_RS09500 [WP_029446917_1] and M666_RS06075 [WP_029447344_1])

Genes: M666_RS18835, M666_RS00455, M666_RS12555, M666_RS20170, gmk, M666_RS15885, M666_RS08115, M666_RS04110, M666_RS19415, lysS, M666_RS06180, cdd, udk, cmk, M666_RS18930, M666_RS02930, M666_RS19210, M666_RS02185, M666_RS03195, M666_RS11825, M666_RS09000, WP_082007900.1, M666_RS04345, M666_RS02540, dut, M666_RS15735, M666_RS16935, M666_RS05470, M666_RS11020, nadD, surE, M666_RS17695, M666_RS01095, rsgA, mazG, M666_RS08975, M666_RS17985, M666_RS06165, M666_RS20130, pyk, M666_RS15645, trxA, M666_RS06070, M666_RS06075, M666_RS14360, M666_RS09500, M666_RS08065, pyrH, pyrR, M666_RS10000, upp